A KEGG organism pathway
Organism: Filifactor alocis (Prokaryotes > Bacteria > Clostridia > Filifactor)
Genes are placed on KEGG's reference pathway by orthology. The organism may not use every step.
Only part of this genome's gene assignments is listed here.

Reactions:
L-Selenocysteine => L-Alanine + Hydrogen selenide. L-Selenocysteine + Reduced acceptor <=> Hydrogen selenide + L-Alanine + Acceptor (R03599, EC 4.4.1.16). Catalysed by cysteine desulfurase / selenocysteine lyase: sufS (HMPREF0389_01106).
L-Selenomethionine => Methaneselenol. L-Selenomethionine + H2O <=> Methaneselenol + Ammonia + 2-Oxobutanoate (R04770, EC 4.4.1.11). Catalysed by methionine-gamma-lyase: HMPREF0389_00696.
L-Selenomethionine => Selenomethionyl-tRNA(Met). ATP + L-Selenomethionine + tRNA(Met) <=> AMP + Diphosphate + Selenomethionyl-tRNA(Met) (R04773, EC 6.1.1.10). Catalysed by methionyl-tRNA synthetase: metG (HMPREF0389_00351).
Selenite => Hydrogen selenide. Hydrogen selenide + 3 NADP+ + 3 H2O <=> Selenite + 3 NADPH + 5 H+ (R03596, EC 1.8.1.9). Catalysed by thioredoxin reductase (NADPH): trxB (HMPREF0389_00608).
Methylselenic acid => Methaneselenol. 2 NADPH + 2 H+ + Methylselenic acid <=> 2 NADP+ + 2 H2O + Methaneselenol (R09372, EC 1.8.1.9). Catalysed by thioredoxin reductase (NADPH): trxB.

The pathway described above: Selenocompound metabolism - Filifactor alocis
KEGG pathway faa00450
Class: Metabolism > Metabolism of other amino acids
